# Phosphotransferase system (PTS) - Borreliella bissettii
KEGG pathway bbs02060
Organism: Borreliella bissettii (Prokaryotes > Bacteria > Spirochaetota > Borreliella)
Derived from the reference map by orthology, which does not show that the pathway is active here.
Only part of this genome's gene assignments is listed here.
Class: Environmental Information Processing > Membrane transport

Interactions and regulation (reference wiring, genes placed by orthology)
- D-Glucose is linked to crr (relation type not given).
- crr is linked to D-Glucose 6-phosphate (relation type not given).
- pfkB is linked to beta-D-Fructose 1,6-bisphosphate (relation type not given).
- Maltose/D-Glucose is linked to the complex of BbiDN127_0115 [malX]/BbiDN127_0656 [malX]/BbiDN127_B0027 [malX] + crr (relation type not given).
- The complex of BbiDN127_0115 [malX]/BbiDN127_0656 [malX]/BbiDN127_B0027 [malX] + crr is linked to Maltose 6'-phosphate/D-Glucose 6-phosphate (relation type not given).
- Arbutin/Salicin/Cellobiose is linked to crr (relation type not given).
- crr is linked to Arbutin 6-phosphate/Salicin 6-phosphate/6-Phospho-beta-D-glucosyl-(1,4)-D-glucose (relation type not given).
- alpha,alpha-Trehalose is linked to crr (relation type not given).
- crr is linked to alpha,alpha'-Trehalose 6-phosphate (relation type not given).
- N-Acetylmuramate is linked to crr (relation type not given).
- crr is linked to N-Acetylmuramic acid 6-phosphate (relation type not given).
- Cellobiose/Chitobiose is linked to the complex of celB + BbiDN127_B0007 [celA] + BbiDN127_B0006 [celC] (relation type not given).
- The complex of celB + BbiDN127_B0007 [celA] + BbiDN127_B0006 [celC] is linked to N,N'-Diacetylchitobiose 6'-phosphate/6-Phospho-beta-D-glucosyl-(1,4)-D-glucose (relation type not given).

Genes
- pfkB (BbiDN127_0640): 1-phosphofructokinase [K00882; EC 2.7.1.56]
- BbiDN127_B0006: PTS system, Lactose\/Cellobiose specific IIA subunit [K02759; EC 2.7.1.196, 2.7.1.205]
- BbiDN127_B0007: PTS system, Lactose\/Cellobiose specific IIB subunit [K02760; EC 2.7.1.196, 2.7.1.205]
- celB (BbiDN127_B0005): cellobiose PTS system EIIC component [K02761]
- fruA (BbiDN127_0405): PTS system, fructose subfamily, IIA component domain protein [K02770; EC 2.7.1.202]
- fruA (BbiDN127_0639): PTS system fructose-specific EIIABC component [K02770; EC 2.7.1.202]
- crr (BbiDN127_0561): sugar PTS system EIIA component [K02777; EC 2.7.1.-]
- BbiDN127_0115: phosphotransferase system, EIIB family protein [K02791; EC 2.7.1.199, 2.7.1.208]
- BbiDN127_0656: PTS system, maltose and glucose-specific subfamily, IIC component domain protein [K02791; EC 2.7.1.199, 2.7.1.208]
- BbiDN127_B0027: PTS system, glucose-like IIB component domain protein [K02791; EC 2.7.1.199, 2.7.1.208]
- BbiDN127_0560: PTS enzyme I [K08483; EC 2.7.3.9]
